MapMan bin: External stimuli response > symbiont > symbiosis signalling pathway > transcription factor (ERN1)
Species: Capsicum annuum
Database: MapMan bin assignment (PLAZA 5.0)
Identifier: 26.10.1.7
Parent bin: External stimuli response > symbiont > symbiosis signalling pathway

Genes assigned to this bin (7):
- CAN.G128.60
- CAN.G170.49
- CAN.G1834.3
- CAN.G206.180
- CAN.G438.111
- CAN.G960.44
- CAN.G982.3
